Miscellaneous in Eggerthella lenta AB12n2
Subsystem of AGORA2 Eggerthella lenta AB12n2, a genome-scale metabolic model of Eggerthella lenta AB12n2, version 2.01. It holds 8 reactions and 10 genes.

1. cyclic 2,3-diphosphoglycerate synthase (CSDPGS)
   2,3-bisphosphonato-D-glycerate(5-) + ATP + proton <=> ADP + Cyclic 2,3-bisphospho-D-glycerate + hydrogenphosphate  (cytosol)
   Genes: Eggerthella_lenta_AB12n2.CDS.3255_CDS or Eggerthella_lenta_AB12n2.CDS.3255

2. D-Glyceraldehyde 3-phosphate phosphatase (GLYALDPP)
   L-arginine + Glyceraldehyde 3-phosphate <=> proton + L-N2-(2-Carboxyethyl)arginine + hydrogenphosphate  (cytosol)
   Genes: Eggerthella_lenta_AB12n2.CDS.2533_CDS or Eggerthella_lenta_AB12n2.CDS.2533

3. Carboxylic Acid Dissociation (H2CO3D), EC 4.2.1.1
   Carbon dioxide + Water <=> proton + Bicarbonate  (cytosol)
   Genes: Eggerthella_lenta_AB12n2.CDS.1123 or Eggerthella_lenta_AB12n2.CDS.1123_CDS
   MetaNetX MNXR2856

4. alcohol:NAD+ oxidoreductase (OHNADOR)
   2-Hydroxymethylnaphthalene + Nicotinamide adenine dinucleotide <=> 2-Naphthaldehyde + proton + Nicotinamide adenine dinucleotide - reduced  (cytosol)
   Genes: Eggerthella_lenta_AB12n2.CDS.88_CDS or Eggerthella_lenta_AB12n2.CDS.88

5. alcohol:NAD+ oxidoreductase (OHOR)
   1-Hydroxymethylnaphthalene + Nicotinamide adenine dinucleotide <=> 1-Naphthaldehyde + proton + Nicotinamide adenine dinucleotide - reduced  (cytosol)
   Genes: Eggerthella_lenta_AB12n2.CDS.88 or Eggerthella_lenta_AB12n2.CDS.88_CDS

6. primary_alcohol:NAD+ oxidoreductase (POHNADOR)
   Primary alcohol + Nicotinamide adenine dinucleotide <=> Aldehyde + proton + Nicotinamide adenine dinucleotide - reduced  (cytosol)
   Genes: Eggerthella_lenta_AB12n2.CDS.88 or Eggerthella_lenta_AB12n2.CDS.88_CDS

7. Peroxidase (Multiple Substrates) (PRDX), EC 1.11.1.21, 1.11.1.6, 1.11.1.7
   Hydrogen peroxide + methanol => formaldehyde + 2 Water  (cytosol)
   Genes: Eggerthella_lenta_AB12n2.CDS.3409 or Eggerthella_lenta_AB12n2.CDS.3409_CDS
   Rhea 30694; KEGG R00602; MetaNetX MNXR103159

8. Secondary_alcohol:NAD+ oxidoreductase (SOHOR)
   Secondary alcohol + Nicotinamide adenine dinucleotide <=> proton + Ketone + Nicotinamide adenine dinucleotide - reduced  (cytosol)
   Genes: Eggerthella_lenta_AB12n2.CDS.88 or Eggerthella_lenta_AB12n2.CDS.88_CDS